7,8-dihydroneopterin triphosphate biosynthesis in Blastococcus xanthinilyticus

Class: Cofactor biosynthesis. Proteins placed by automatic annotation (unreviewed entries).

Sub-pathway: 7,8-dihydroneopterin triphosphate from GTP
Step 1 of 1: GTP cyclohydrolase I (EC 3.5.4.16). Genes: folE (BD833_11347, A0A5S5CPV4)
  GTP + H2O = 7,8-dihydroneopterin 3'-triphosphate + formate + H(+) [RHEA:17473]
